Gut microbiome atlas model msp_0994, a genome-scale metabolic model of Selenomonadaceae bacterium UBA2829 (metagenomic species pangenome msp_0994): subsystems with one or two reactions
The model file names no subsystems; reactions are grouped by the subsystem or pathway that their identifiers have in BiGG, VMH, KEGG or MetaCyc, so a group may be only a fragment of its pathway.

(aminomethyl)phosphonate degradation
- H2O + PPi => 2 Phosphate + 2 H+ in the cytosol. Pyrophosphate phosphohydrolase (EC 3.6.1.1), no gene assigned.

Synthesis and degradation of ketone bodies
- HMG-CoA <=> Acetyl-CoA + Acetoacetate in the cytosol. (S)-3-Hydroxy-3-methylglutaryl-CoA acetoacetate-lyase (EC 4.1.3.4), no gene assigned.
- Succinyl-CoA + Acetoacetate <=> Succinate + Acetoacetyl-CoA in the cytosol. Succinyl-CoA:3-oxo-acid CoA-transferase (EC 2.8.3.5), no gene assigned.

superpathway of chorismate metabolism
- H2O + GTP => Formate + H+ + 7,8-Dihydroneopterin 3'-triphosphate in the cytosol. GTP 7,8-8,9-dihydrolase (EC 3.5.4.16), no gene assigned.

S-methyl-5-thio-alpha-D-ribose 1-phosphate degradation II
- MTTL + O-Acetyl-L-homoserine => Acetate + L-Methionine + H+ in the cytosol. O-Acetyl-L-homoserine acetate-lyase (adding methanethiol) (EC 2.5.1.49, 4.2.99.10), no gene assigned.

guaiacol biosynthesis
- S-Adenosyl-L-methionine + Catechol => S-Adenosyl-homocysteine + H+ + Guaiacol in the cytosol. S-Adenosyl-L-methionine:catechol O-methyltransferase (EC 2.1.1.6), no gene assigned.

beta-Alanine metabolism
- 2-Oxoglutarate + beta-Alanine <=> L-Glutamate + 3-Oxopropanoate in the cytosol. 3-Aminopropanoate:2-oxoglutarate aminotransferase (EC 2.6.1.19, 2.6.1.55), no gene assigned.
- ATP + beta-Alanine + Pantoate => PPi + AMP + PAN in the cytosol. (R)-Pantoate:beta-alanine ligase (AMP-forming) (EC 6.3.2.1), no gene assigned.

glycerol degradation V
- Phosphoenolpyruvate + Glycerone => Pyruvate + Glycerone-phosphate in the cytosol. Phosphoenolpyruvate:glycerone phosphotransferase (EC 2.7.1.121), no gene assigned.

Carbon fixation in photosynthetic organisms
- D-fructose-6-phosphate + Glyceraldehyde3-phosphate <=> D-Xylulose5-phosphate + D-Erythrose4-phosphate in the cytosol. D-Fructose 6-phosphate:D-glyceraldehyde-3-phosphate glycolaldehyde (EC 2.2.1.1), no gene assigned.
- Sedoheptulose 1,7-bisphosphate <=> Glycerone-phosphate + D-Erythrose4-phosphate in the cytosol. Sedoheptulose 1,7-bisphosphate D-glyceraldehyde-3-phosphate-lyase (EC 4.1.2.13), no gene assigned.

Inositol phosphate metabolism
- H2O + Inositol 1-phosphate => Phosphate + H+ + L-Inositol in the cytosol. myo-Inositol 1-phosphate phosphahydrolase (EC 3.1.3.25), no gene assigned.
- H2O + Inositol 4-phosphate => Phosphate + H+ + L-Inositol in the cytosol. myo-Inositol 4-phosphate phosphahydrolase (EC 3.1.3.25), no gene assigned.

Fatty acid elongation
- H2O + Palmitoyl-CoA => CoA + H+ + Palmitate in the cytosol. Palmitoyl-CoA hydrolase (EC 3.1.2.2, 3.1.2.22), no gene assigned.

superpathway of (Kdo)2-lipid A biosynthesis
- D-Arabinose5-phosphate <=> D-Ribulose5-phosphate in the cytosol. D-Arabinose-5-phosphate ketol-isomerase (EC 5.3.1.13), no gene assigned.

succinoglycan biosynthesis
- UDP-galactose + Undecaprenylphosphate <=> UMP + alpha-D-Galactosyl-diphosphoundecaprenol in the cytosol. UDP galactose:undecaprenyl-phosphate galactose phosphotransferase (EC 2.7.8.6), no gene assigned.

sedoheptulose bisphosphate bypass
- ATP + Sedoheptulose7-phosphate => ADP + Sedoheptulose 1,7-bisphosphate in the cytosol. ATP:Sedoheptulose 7-phosphate 1-phosphotransferase (EC 2.7.1.11), no gene assigned.

L-lysine biosynthesis I
- Pyruvate + L-Aspartate4-semialdehyde => 2 H2O + H+ + Dihydrodipicolinate in the cytosol. L-Aspartate-4-semialdehyde hydro-lyase (adding pyruvate and (EC 4.2.1.52), no gene assigned.

C5-Branched dibasic acid metabolism
- ATP + CoA + Itaconate <=> ADP + Phosphate + Itaconyl-CoA in the cytosol. Itaconate:CoA ligase (ADP-forming) (EC 6.2.1.5), no gene assigned.

Cyanoamino acid metabolism
- H2O + (R)-Amygdalin => D-Glucose + (R)-Prunasin in the cytosol. amygdalin beta-glucosidase (EC 3.2.1.117), no gene assigned.
- H2O + (R)-Prunasin => D-Glucose + Mandelonitrile in the cytosol. (R)-Prunasin beta-D-glucohydrolase (EC 3.2.1.118), no gene assigned.

Polyketide sugar unit biosynthesis
- 2-Oxoglutarate + dTDP-4-amino-4,6-dideoxy-D-glucose => L-Glutamate + dTDP-4-oxo-6-deoxy-D-glucose in the cytosol. dTDP-4-amino-4,6-dideoxy-D-glucose:2-oxoglutarate aminotransferase (EC 2.6.1.33), no gene assigned.
- NADPH + H+ + dTDP-3,4-dioxo-2,6-dideoxy-D-glucose <=> NADP + dTDP-4-oxo-2,6-dideoxy-D-glucose in the cytosol. dTDP-4-oxo-2,6-dideoxy-D-glucose:NADP+ 3-oxidoreductase (EC 1.1.1.-), no gene assigned.

Benzoate degradation
- H+ + Glutaconyl-1-CoA => CO2 + Crotonyl-CoA in the cytosol. Glutaconyl-1-CoA carboxy-lyase (EC 4.1.1.70), no gene assigned.
- H+ + 4-Carboxymuconolactone <=> CO2 + 3-oxoadipate-enol-lactone in the cytosol. 4-Carboxymuconolactone carboxy-lyase (EC 4.1.1.44), no gene assigned.

methylglyoxal degradation VI
- NADH + H+ + D-Lactaldehyde => NAD + (R)-1,2-Propanediol in the cytosol. (R)-Propane-1,2-diol:NAD+ oxidoreductase (EC 1.1.1.77), no gene assigned.

Tryptophan metabolism
- H2O + Indole-3-acetamide => NH3 + Indoleacetate in the cytosol. Indole-3-acetamide amidohydrolase (EC 3.5.1.4), no gene assigned.

superpathway of seleno-compound metabolism
- O-Acetyl-L-serine + Selenide <=> Acetate + H+ + Selenocysteine in the cytosol. O3-Acetyl-L-serine acetate-lyase (adding hydrogen sulfide) (EC 2.5.1.47), no gene assigned.

enterobacterial common antigen biosynthesis
- 2-Oxoglutarate + dTDP-4-amino-4,6-dideoxy-D-galactose => L-Glutamate + dTDP-4-oxo-6-deoxy-D-glucose in the cytosol. dTDP-4-amino-4,6-dideoxy-D-galactose:2-oxoglutarate aminotransferase (EC 2.6.1.59, 2.6.1.33), no gene assigned.
- UDP-N-acetylglucosamine + Undecaprenylphosphate <=> UMP + Undecaprenyl diphospho N-acetyl-glucosamine in the cytosol. UDP-N-acetylglucosamine:undecaprenylphosphate N-acetylglucosamine -1-phosphate transferase (EC 2.7.8.33), no gene assigned.

Steroid hormone biosynthesis
- S-Adenosyl-L-methionine + 2-Hydroxyestrone => S-Adenosyl-homocysteine + H+ + 2-Methoxyestrone in the cytosol. rxn03258 (EC 2.1.1.6), no gene assigned.
- S-Adenosyl-L-methionine + 2-OH-Estradiol => S-Adenosyl-homocysteine + H+ + 2-Methoxyestradiol-17beta in the cytosol. rxn03260 (EC 2.1.1.-), no gene assigned.

lactose degradation II
- H2O + 3-Ketolactose => beta-D-Glucose + 3-Keto-beta-D-galactose in the cytosol. 3-Ketolactose galactohydrolase (EC 3.2.1.23), no gene assigned.

Chlorocyclohexane and chlorobenzene degradation
- H2O + Chloroacetic acid <=> H+ + Cl- + Glycolate in the cytosol. Chloroacetic acid halidohydrolase (EC 3.8.1.2, 3.8.1.3), no gene assigned.

poly(ribitol phosphate) wall teichoic acid biosynthesis I (B. subtilis)
- UDP-N-acetyl-D-mannosamine + Undecaprenyl diphospho N-acetyl-glucosamine <=> UDP + N-Acetyl-beta-D-mannosaminyl-1,4-N-acetyl-D- glucosaminyldiphosphoundecaprenol in the cytosol. UDP-N-acetyl-D-mannosamine:N-acetyl-beta-D- (EC 2.4.1.187), no gene assigned.

Biosynthesis of ansamycins
- ribose-5-phosphate + Aminofructose 6-phosphate => Sedoheptulose7-phosphate + Iminoerythrose 4-phosphate in the cytosol. sedoheptulose-7-phosphate:D-glyceraldehyde-3-phosphate (EC 2.2.1.1), no gene assigned.

Naphthalene degradation
- NADH + H+ + 1-Naphthaldehyde => NAD + 1-Naphthalenemethanol in the cytosol. alcohol:NAD+ oxidoreductase (EC 1.1.1.1), no gene assigned.
- NADH + H+ + 2-Naphthaldehyde => NAD + (2-Naphthyl)methanol in the cytosol. alcohol:NAD+ oxidoreductase (EC 1.1.1.1), no gene assigned.

Metabolism of xenobiotics by cytochrome P450
- NADP + 1,2-Dihydronaphthalene-1,2-diol => NADPH + H+ + 1,2-Naphthalenediol in the cytosol. 1,2-Dihydronaphthalene-1,2-diol dehydrogenase (EC 1.3.1.20), no gene assigned.

adenosylcobalamin biosynthesis II (aerobic)
- S-Adenosyl-homocysteine + H+ + Precorrin 2 => S-Adenosyl-L-methionine + Precorrin 1 in the cytosol. S-adenosyl-L-methionine:precorrin-1 C-methyltransferase (EC 2.1.1.107), no gene assigned.
- S-Adenosyl-homocysteine + H+ + Precorrin 1 => S-Adenosyl-L-methionine + UroporphyrinogenIII in the cytosol. S-adenosyl-L-methionine:uroporphyrinogen-III C-methyltransferase (EC 2.1.1.107), no gene assigned.

long-chain fatty acid activation
- ATP + CoA + H+ + Myristic acid => PPi + AMP + Myristoyl-CoA in the cytosol. fatty-acid--CoA ligase (tetradecanoate) (EC 6.2.1.3), no gene assigned.

Fatty Acid Degradation
- NADH + H+ + RCHO => NAD + 1-Alcohol in the cytosol. primary_alcohol:NAD+ oxidoreductase (EC 1.1.1.1, 1.1.1.71), no gene assigned.

N-Glycan biosynthesis
- GDP-mannose + Dolichyl phosphate <=> GDP + Dolichyl phosphate D-mannose in the cytosol. GDPmannose:dolichyl-phosphate O-beta-D-mannosyltransferase (EC 2.4.1.83), no gene assigned.

Ether lipid metabolism
- Acyl-CoA + 1-Alkyl-sn-glycero-3-phosphate => CoA + 2-Acyl-1-alkyl-sn-glycero-3-phosphate in the cytosol. Acetyl-CoA:1-alkyl-sn-glycero-3-phosphate 2-O-acetyltransferase (EC 2.3.1.51), no gene assigned.

Glycosphingolipid biosynthesis - ganglio series
- H2O + GM2 => N-Acetyl-D-chondrosamine + GM3 in the cytosol. N-Acetyl-D-galactosaminyl-(N-acetylneuraminyl)-D-galactosyl-D- (EC 3.2.1.52), no gene assigned.

UREA CYCLE
- 2 ATP + NH3 + H2CO3 => 2 ADP + Phosphate + H+ + Carbamoylphosphate in the cytosol. rxn07456 (EC 6.3.5.5), no gene assigned.

Ascorbate and aldarate metabolism
- H2O + L-Galactose 1-phosphate => Phosphate + H+ + L-Galactose in the cytosol. rxn07489 (EC 3.1.3.-), no gene assigned.
- H2O + L-Ascorbate 6-phosphate => 3-keto-L-gulonate-6-phosphate in the cytosol. L-ascorbate 6-phosphate lactonase (EC 3.1.1.-), no gene assigned.

superpathway of fatty acid biosynthesis II (plant)
- NADH + H+ + (2E)-Hexadecenoyl-[acp] => NAD + Palmitoyl-ACP in the cytosol. enoyl-[acyl-carrier-protein] reductase (NADH) (n-C16:0) (EC 1.3.1.9), no gene assigned.

superpathway of branched chain amino acid biosynthesis
- NADPH + H+ + 2-Aceto-2-hydroxybutanoate => NADP + 2,3-Dihydroxy-3-methylvalerate in the cytosol. ketol-acid reductoisomerase (2-Acetolactate) (EC 1.1.1.86), no gene assigned.

spermine and spermidine degradation I
- Acetyl-CoA + Spermidine => CoA + H+ + N1-Acetylspermidine in the cytosol. Spermidine acetyltransferase (EC 2.3.1.57), no gene assigned.

superpathway of phospholipid biosynthesis I (bacteria)
- Glycerol-3-phosphate + strcoa => CoA + 1-octadecanoyl-sn-glycerol 3-phosphate in the cytosol. stearoyl-glycerol-3-phosphate O-acyltransferase (EC 2.3.1.15), no gene assigned.

Drug metabolism - cytochrome P450
- H2O + Monoethylglycinexylidide <=> H+ + 2,6-DMA + N-Ethylglycine in the cytosol. Monoethylglycinexylidide amidohydrolase (EC 3.1.1.1), no gene assigned.

Phosphonate and phosphinate metabolism
- Acetyl-CoA + Demethylphosphinothricin <=> CoA + N-Adpt in the cytosol. acetyl-CoA:demethylphosphinothricin N-acetyltransferase (EC 2.3.1.-, 2.3.1.183), no gene assigned.

Chloroalkane and chloroalkene degradation
- NAD + trans-3-Chloro-2-propene-1-ol <=> NADH + H+ + 3-Chloroallyl aldehyde in the cytosol. trans-3-Chloro-2-propene-1-ol:NAD+ oxidoreductase (EC 1.1.1.1), no gene assigned.
- NAD + cis-3-Chloro-2-propene-1-ol <=> NADH + H+ + cis-3-Chloroallyl aldehyde in the cytosol. cis-3-Chloro-2-propene-1-ol:NAD+ oxidoreductase (EC 1.1.1.1), no gene assigned.

ATP biosynthesis
- ADP [cytosol] + Phosphate [cytosol] + 4 H+ [extracellularC] => H2O [cytosol] + ATP [cytosol] + 3 H+ [cytosol]. ATP synthase (four protons for one ATP) (periplasm) (EC 3.6.3.14, 7.1.2.2), no gene assigned.

L-leucine degradation I
- ADP + Phosphate + Isovaleryl-CoA => ATP + CoA + Isovaleric acid in the cytosol. 4-Methyl-2-oxopentanoate:NAD+ oxidoreductase (EC 1.2.1.25), no gene assigned.